# Starch and sucrose metabolism - Borrelia venezuelensis
KEGG pathway bvw00500
Organism: Borrelia venezuelensis (Prokaryotes > Bacteria > Spirochaetota > Borrelia)
The steps and any description are KEGG's general ones. This genome's genes are matched to them by orthology.
Class: Metabolism > Carbohydrate metabolism

Reactions
- D-Glucose 1-phosphate => UDP-glucose. UTP + D-Glucose 1-phosphate <=> Diphosphate + UDP-glucose (R00289, EC 2.7.7.9). Catalysed by UTP--glucose-1-phosphate uridylyltransferase: bvRMA01_000003, bvRMA01_000201, bvRMA01_000864, bvRMA01_000920, bvRMA01_001042.
- Starch => D-Glucose 1-phosphate. Starch + Orthophosphate <=> Amylose + D-Glucose 1-phosphate (R02111, EC 2.4.1.1). Catalysed by 4-alpha-glucanotransferase: malQ (bvRMA01_000159).
- D-Glucose 1-phosphate <=> D-Glucose 6-phosphate (R08639, EC 5.4.2.2). Catalysed by phosphoglucomutase: bvRMA01_000004, bvRMA01_000863, bvRMA01_000921, bvRMA01_001041.
- D-Glucose 6-phosphate <=> D-Fructose 6-phosphate (R00771, EC 5.3.1.9). Catalysed by glucose-6-phosphate isomerase: bvRMA01_000737.
- alpha,alpha-Trehalose => alpha,alpha'-Trehalose 6-phosphate. alpha,alpha-Trehalose + Protein N(pi)-phospho-L-histidine <=> alpha,alpha'-Trehalose 6-phosphate + Protein histidine (R02780, EC 2.7.1.201). Catalysed by sugar PTS system EIIA component: crr (bvRMA01_000559).
- Maltose => Maltose 6'-phosphate. Protein N(pi)-phospho-L-histidine + Maltose <=> Protein histidine + Maltose 6'-phosphate (R04111, EC 2.7.1.208). Catalysed by sugar PTS system EIIA component: crr; maltose/glucose PTS system EIICB component: bvRMA01_000113, bvRMA01_000649, bvRMA01_001185, bvRMA01_001186, bvRMA01_001217, bvRMA01_001218.
- Maltose => D-Glucose + Amylose. Amylose + n D-Glucose <=> n Maltose (R05196, EC 2.4.1.25). Catalysed by 4-alpha-glucanotransferase: malQ.
